Organism: Homo sapiens
Modification: phosphorylation
Evidence: text mining, prediction, high-throughput screens or automatic expansion of pathway diagrams; not curated as such by hand; the effect may be indirect

Proteins and sites reported downstream:
1. ATR: Ser428 [Sparser; PMID 21945951]
2. OGT: Thr454 [Sparser; PMID 30271380]

Upstream protein: ATIC
Protein name: Bifunctional purine biosynthesis protein ATIC